# Lysosome - Eurypyga helias (sunbittern)
KEGG pathway ehs04142
Organism: Eurypyga helias (sunbittern) (Eukaryotes > Animals > Birds > other Neoaves)
Projected from a reference pathway through KEGG orthologs, so not all of it need apply to this organism.
Class: Cellular Processes > Transport and catabolism

Genes
* CLTB (104514841): clathrin light chain [K04645]
* 104507900: LOW QUALITY PROTEIN: clathrin heavy chain 1-like [K04646]
* CLTC (104511133): clathrin heavy chain 1 isoform X1 [K04646]
* 104505937: LOW QUALITY PROTEIN: AP-2 complex subunit alpha-2-like [K11824]
* 104512815: AP-1 complex subunit beta-1 isoform X1 [K11825]
* AP2M1 (104512330): AP-2 complex subunit mu isoform X1 [K11826]
* AP3D1 (104512507): AP-3 complex subunit delta-1 [K12396]
* AP3B2 (104508357): AP-3 complex subunit beta-2 [K12397]
* AP3M2 (104507298): AP-3 complex subunit mu-2 [K12398]
* AP3M1 (104510756): AP-3 complex subunit mu-1 [K12398]
* AP3S1 (104515816): AP-3 complex subunit sigma-1 [K12399]
* BLOC1S2 (104504685): biogenesis of lysosome-related organelles complex 1 subunit 2 isoform X1 [K16750]
* BLOC1S4 (104502963): biogenesis of lysosome-related organelles complex 1 subunit 4 [K08366]
* BLOC1S6 (104504745): biogenesis of lysosome-related organelles complex 1 subunit 6 [K20188]
* DTNBP1 (104506548): dysbindin [K20189]
* SNAP29 (104503671): synaptosomal-associated protein 29 [K08509]
* STX17 (104502491): syntaxin-17 [K08491]
* SUMF1 (104512427): sulfatase-modifying factor 1 [K13444; EC 1.8.3.7]
* CLN8 (104506905): LOW QUALITY PROTEIN: protein CLN8 [K12360]
* CLN6 (104512883): ceroid-lipofuscinosis neuronal protein 6 [K12359]
* GNPTAB (104513219): N-acetylglucosamine-1-phosphotransferase subunits alpha/beta [K08239; EC 2.7.8.17]
* GNPTG (104503654): N-acetylglucosamine-1-phosphotransferase subunit gamma [K10087]
* NAGPA (104511100): N-acetylglucosamine-1-phosphodiester alpha-N-acetylglucosaminidase [K01125; EC 3.1.4.45]
* IGF2R (104514671): cation-independent mannose-6-phosphate receptor [K06564]
* M6PR (104503722): cation-dependent mannose-6-phosphate receptor [K10089]
* SCARB2 (104503673): lysosome membrane protein 2 [K12384]
* AP1G1 (104503570): AP-1 complex subunit gamma-1 isoform X1 [K12391]
* 104506129: AP-1 complex subunit beta-1 [K12392]
* AP1M1 (104505652): AP-1 complex subunit mu-1 [K12393]
* AP1S2 (104514732): AP-1 complex subunit sigma-2 isoform X1 [K12394]
* AP1S3 (104515094): AP-1 complex subunit sigma-3 [K12395]
* AP4E1 (104516105): AP-4 complex subunit epsilon-1 [K12400]
* AP4B1 (104507036): AP-4 complex subunit beta-1 [K12401]
* AP4S1 (104502481): AP-4 complex subunit sigma-1 [K12403]
* GGA3 (104503814): ADP-ribosylation factor-binding protein GGA3 [K12404]
* GGA2 (104510194): ADP-ribosylation factor-binding protein GGA2 [K12404]
* GGA1 (104514421): ADP-ribosylation factor-binding protein GGA1 isoform X1 [K12404]
* AP5M1 (104512068): AP-5 complex subunit mu-1 [K19023]
* AP5Z1 (104515716): AP-5 complex subunit zeta-1 [K19025]
* SPG11 (104503044): spatacsin [K19026]
* CLN5 (104505861): ceroid-lipofuscinosis neuronal protein 5 [K12390]
* 104504217: vacuolar protein sorting-associated protein 29-like [K18467]
* 104512082: vacuolar protein sorting-associated protein 29 [K18467]
* VPS35 (104503458): vacuolar protein sorting-associated protein 35 [K18468]
* VPS26B (104505859): vacuolar protein sorting-associated protein 26B [K18466]
* VPS26A (104512602): vacuolar protein sorting-associated protein 26A [K18466]
* RAB7A (104506294): ras-related protein Rab-7a isoform X1 [K07897; EC 3.6.5.2]
* PLEKHM1 (104516183): pleckstrin homology domain-containing family M member 1 [K23282]
* ATP6V1A (104514022): V-type proton ATPase catalytic subunit [K02145; EC 7.1.2.2]
* ATP6V1B2 (104515706): V-type proton ATPase subunit B, brain isoform [K02147]
* ATP6V1C1 (104508221): V-type proton ATPase subunit [K02148]
